# Inositol phosphate metabolism - Pseudogemmatithrix spongiicola
KEGG pathway pspc00562
Organism: Pseudogemmatithrix spongiicola (Prokaryotes > Bacteria > Gemmatimonadota > Pseudogemmatithrix)
Derived from the reference map by orthology, which does not show that the pathway is active here.
Only part of this genome's gene assignments is listed here.
Class: Metabolism > Carbohydrate metabolism

Reactions:
- Glycerone phosphate => D-Glyceraldehyde 3-phosphate. D-Glyceraldehyde 3-phosphate <=> Glycerone phosphate (R01015, EC 5.3.1.1). Catalysed by triosephosphate isomerase (TIM): tpiA (Strain318_001528).
